Pathway: Novobiocin biosynthesis - Metabacillus litoralis
KEGG pathway mlit00401
Organism: Metabacillus litoralis (Prokaryotes > Bacteria > Bacilli > Metabacillus)
Derived from the reference map by orthology, which does not show that the pathway is active here.
Class: Metabolism > Biosynthesis of other secondary metabolites

Reactions:
* L-Tyrosine <=> 3-(4-Hydroxyphenyl)pyruvate. L-Tyrosine + 2-Oxoglutarate <=> 3-(4-Hydroxyphenyl)pyruvate + L-Glutamate (R00734, EC 2.6.1.9). Catalysed by histidinol-phosphate aminotransferase: hisC (KDJ21_014710).
* Prephenate => 3-(4-Hydroxyphenyl)pyruvate. Prephenate + NAD+ <=> 3-(4-Hydroxyphenyl)pyruvate + CO2 + NADH + H+ (R01728, EC 1.3.1.12). Catalysed by prephenate dehydrogenase: KDJ21_014715.
